Lysine metabolism in Alistipes timonensis ERR2221390
Subsystem of AGORA2 Alistipes timonensis ERR2221390, a genome-scale metabolic model of Alistipes timonensis ERR2221390, version 2.01. It holds 5 reactions and 4 genes.

reaction | equation | compartment | EC | gene rule | PMID
diaminopimelate epimerase | LL-2,6-Diaminoheptanedioate <-> meso-2,6-Diaminoheptanedioate | cytosol | 5.1.1.7 | ERR2221390.contigs.RAST.CDS.942 | -
diaminopimelate decarboxylase | meso-2,6-Diaminoheptanedioate + proton -> Carbon dioxide + L-lysine | cytosol | 4.1.1.20 | ERR2221390.contigs.RAST.CDS.3117 | -
Lysine 2,3-aminomutase (EC 5.4.3.2) | L-lysine <-> (3S)-3,6-Diaminohexanoate | cytosol | 5.4.3.2 | ERR2221390.contigs.RAST.CDS.2894 | -
L-2-Amino-6-oxopimelate conversion to 2,3,4,5-Tetrahydrodipicolinate (spontaneous) | L-2-Amino-6-oxopimelate -> Water + proton + 2,3,4,5-Tetrahydrodipicolinate | cytosol | - | - | -
tetrahydrodipicolinate succinylase | Water + Succinyl-CoA + 2,3,4,5-Tetrahydrodipicolinate -> Coenzyme A + N-Succinyl-2-L-amino-6-oxoheptanedioate | cytosol | 2.3.1.117 | ERR2221390.contigs.RAST.CDS.1505 | -